eciYali_batch (ecModels, model): Nicotinate and nicotinamide metabolism
Organism: Yarrowia lipolytica CLIB122
51 reactions and 20 genes.

- CMP + H2O + 3.3347e-07 prot_Q6C090 -> cytidine + phosphate in the cytoplasm. 5'-nucleotidase (CMP) (No1), encoded by YALI0F26785g.
- H2O + IMP + 7.391e-07 prot_Q6C673 -> inosine + phosphate in the cytoplasm. 5'-nucleotidase (IMP) (No1), encoded by YALI0E11913g.
- inosine + phosphate + 2.3343e-06 prot_Q6BZX6 -> alpha-D-ribose 1-phosphate + hypoxanthine in the cytoplasm. inosine phosphorylase (No1), encoded by YALI0F30129g.
- alpha-D-ribose 1-phosphate + guanine + 1.7581e-06 prot_Q6BZX6 -> guanosine + phosphate in the cytoplasm. guanosine phosphorylase (reversible) (No1), encoded by YALI0F30129g.
- guanosine + phosphate + 4.7081e-06 prot_Q6BZX6 -> alpha-D-ribose 1-phosphate + guanine in the cytoplasm. guanosine phosphorylase (No1), encoded by YALI0F30129g.
- alpha-D-ribose 1-phosphate + hypoxanthine + 2.1872e-06 prot_Q6BZX6 -> inosine + phosphate in the cytoplasm. inosine phosphorylase (reversible) (No1), encoded by YALI0F30129g.
- alpha-D-ribose 1-phosphate + H+ + nicotinate + 2.3148e-06 prot_Q6BZX6 -> phosphate + nicotinate D-ribonucleoside in the cytoplasm. purine-nucleoside phosphorylase (nicotinate) (reversible) (No1), encoded by YALI0F30129g.
- phosphate + nicotinate D-ribonucleoside + 4.9603e-06 prot_Q6BZX6 -> alpha-D-ribose 1-phosphate + H+ + nicotinate in the cytoplasm. purine-nucleoside phosphorylase (nicotinate) (No1), encoded by YALI0F30129g.
- H+ + nicotinate + PRPP + 0.0011111 prot_Q6CG74 -> diphosphate + nicotinic acid D-ribonucleotide in the cytoplasm. NAPRtase (No1), encoded by YALI0B00220g.
- ATP + H+ + nicotinic acid D-ribonucleotide + 0.00011526 prot_Q6C4M1 -> deamido-NAD(+) + diphosphate in the cytoplasm. nicotinate-nucleotide adenylyltransferase (No1), encoded by YALI0E25652g.
- ATP + deamido-NAD(+) + H2O + L-glutamine + 4.3403e-05 prot_Q6CGE0 -> AMP + diphosphate + H+ + L-glutamate + NAD in the cytoplasm. NAD synthase (No1), encoded by YALI0A20108g.
- ATP + nicotinate D-ribonucleoside + 0.0001634 prot_Q6CEL5 -> ADP + H+ + nicotinate D-ribonucleotide in the cytoplasm. nicotinate riboside kinase (No1), encoded by YALI0B14729g.
- H2O + nicotinate D-ribonucleotide -> pmet_y200012 in the cytoplasm. nucleotidase (nicotinate D-ribonucleotide) (arm), encoded by YALI0A08217g or YALI0C19866g.
- 9.6117e-07 prot_Q6CHJ3 + pmet_y200012 -> phosphate + nicotinate D-ribonucleoside in the cytoplasm. nucleotidase (nicotinate D-ribonucleotide) (No1), encoded by YALI0A08217g.
- 9.6117e-07 prot_Q6CBD2 + pmet_y200012 -> phosphate + nicotinate D-ribonucleoside in the cytoplasm. nucleotidase (nicotinate D-ribonucleotide) (No2), encoded by YALI0C19866g.
- H2O + UMP + 3.3347e-07 prot_Q6C090 -> phosphate + uridine in the cytoplasm. 5'-nucleotidase (UMP) (No1), encoded by YALI0F26785g.
- H2O + uridine + 1.3889e-05 prot_Q6C307 -> D-ribose + uracil in the cytoplasm. uridine hydrolase (No1), encoded by YALI0F03597g.
- H2O [peroxisome] + NAD [peroxisome] + 0.11111 prot_Q6C2F8 [cytoplasm] -> AMP [peroxisome] + 2 H+ [peroxisome] + NMN [peroxisome]. NAD diphosphatase (No1), encoded by YALI0F08283g.
- ATP + NAD -> pmet_y000765 in the cytoplasm. NAD kinase (arm), encoded by YALI0E23991g or YALI0E27874g.
- pmet_y000765 + 0.00010365 prot_Q6C4T0 -> ADP + H+ + NADP(+) in the cytoplasm. NAD kinase (No1), encoded by YALI0E23991g.
- H2O + NADP(+) + succinic semialdehyde + 1.2291e-05 prot_Q6C0B4 -> 2 H+ + NADPH + succinate in the cytoplasm. succinate-semialdehyde dehydrogenase (NADP) (No1), encoded by YALI0F26191g.
- pmet_y000765 + 0.00010365 prot_Q6C4C6 -> ADP + H+ + NADP(+) in the cytoplasm. NAD kinase (No2), encoded by YALI0E27874g.
- ATP + NAD -> pmet_y000766 in the mitochondrion. NAD kinase (arm), encoded by YALI0E17963g or YALI0E23991g or YALI0E27874g.
- pmet_y000766 [mitochondrion] + 0.00033069 prot_Q6C5H7 [cytoplasm] -> ADP [mitochondrion] + H+ [mitochondrion] + NADP(+) [mitochondrion]. NAD kinase (No1), encoded by YALI0E17963g.
- 0.00010365 prot_Q6C4T0 [cytoplasm] + pmet_y000766 [mitochondrion] -> ADP [mitochondrion] + H+ [mitochondrion] + NADP(+) [mitochondrion]. NAD kinase (No2), encoded by YALI0E23991g.
- 0.00010365 prot_Q6C4C6 [cytoplasm] + pmet_y000766 [mitochondrion] -> ADP [mitochondrion] + H+ [mitochondrion] + NADP(+) [mitochondrion]. NAD kinase (No3), encoded by YALI0E27874g.
- H2O + NAD -> pmet_y000767 in the nucleus. NAD nucleosidase nuclear (arm), encoded by YALI0C23034g or YALI0F11583g.
- pmet_y000767 [nucleus] + 1.7253e-06 prot_Q6CB00 [cytoplasm] -> ADP-ribose [nucleus] + H+ [nucleus] + nicotinamide [nucleus]. NAD nucleosidase nuclear (No1), encoded by YALI0C23034g.
- pmet_y000767 [nucleus] + 1.7253e-06 prot_Q6C219 [cytoplasm] -> ADP-ribose [nucleus] + H+ [nucleus] + nicotinamide [nucleus]. NAD nucleosidase nuclear (No2), encoded by YALI0F11583g.
- ATP + NADH -> pmet_y000771 in the cytoplasm. NADH kinase (arm), encoded by YALI0E23991g or YALI0E27874g.
- 0.00010365 prot_Q6C4T0 + pmet_y000771 -> ADP + H+ + NADPH in the cytoplasm. NADH kinase (No1), encoded by YALI0E23991g.
- 0.00010365 prot_Q6C4C6 + pmet_y000771 -> ADP + H+ + NADPH in the cytoplasm. NADH kinase (No2), encoded by YALI0E27874g.
- ATP + NADH -> pmet_y000772 in the mitochondrion. NADH kinase mitochondrial (arm), encoded by YALI0E17963g or YALI0E23991g or YALI0E27874g.
- 1.7253e-05 prot_Q6C5H7 [cytoplasm] + pmet_y000772 [mitochondrion] -> ADP [mitochondrion] + H+ [mitochondrion] + NADPH [mitochondrion]. NADH kinase mitochondrial (No1), encoded by YALI0E17963g.
- 1.7253e-05 prot_Q6C4T0 [cytoplasm] + pmet_y000772 [mitochondrion] -> ADP [mitochondrion] + H+ [mitochondrion] + NADPH [mitochondrion]. NADH kinase mitochondrial (No2), encoded by YALI0E23991g.
- 0.00010365 prot_Q6C4C6 [cytoplasm] + pmet_y000772 [mitochondrion] -> ADP [mitochondrion] + H+ [mitochondrion] + NADPH [mitochondrion]. NADH kinase mitochondrial (No3), encoded by YALI0E27874g.
- H+ [mitochondrion] + nicotinate [mitochondrion] + PRPP [mitochondrion] + 0.0011111 prot_Q6CG74 [cytoplasm] -> diphosphate [mitochondrion] + nicotinic acid D-ribonucleotide [mitochondrion]. NAPRtase (No1), encoded by YALI0B00220g.
- ATP [nucleus] + H+ [nucleus] + NMN [nucleus] + 0.00011526 prot_Q6C4M1 [cytoplasm] -> diphosphate [nucleus] + NAD [nucleus]. nicotinamide-nucleotide adenylyltransferase (No1), encoded by YALI0E25652g.
- 2 H+ + PRPP + quinolinate + 4.6296e-05 prot_Q6C6R1 -> CO2 + diphosphate + nicotinic acid D-ribonucleotide in the cytoplasm. nicotinate-nucleotide diphosphorylase (carboxylating) (No1), encoded by YALI0E07073g.
- 2 H+ [mitochondrion] + PRPP [mitochondrion] + quinolinate [mitochondrion] + 4.6296e-05 prot_Q6C6R1 [cytoplasm] -> CO2 [mitochondrion] + diphosphate [mitochondrion] + nicotinic acid D-ribonucleotide [mitochondrion]. nicotinate-nucleotide diphosphorylase (carboxylating) (No1), encoded by YALI0E07073g.
- ATP [nucleus] + deamido-NAD(+) [nucleus] + H2O [nucleus] + L-glutamine [nucleus] + 4.3403e-05 prot_Q6CGE0 [cytoplasm] -> AMP [nucleus] + diphosphate [nucleus] + H+ [nucleus] + L-glutamate [nucleus] + NAD [nucleus]. NAD synthase (No1), encoded by YALI0A20108g.
- AMP [nucleus] + diphosphate [nucleus] + H+ [nucleus] + L-glutamate [nucleus] + NAD [nucleus] + 4.3403e-05 prot_Q6CGE0 [cytoplasm] -> ATP [nucleus] + deamido-NAD(+) [nucleus] + H2O [nucleus] + L-glutamine [nucleus]. NAD synthase (reversible) (No1), encoded by YALI0A20108g.
- H2O + nicotinamide + 7.3099e-05 prot_Q6CG92 -> ammonium + nicotinate in the cytoplasm. nicotinamidase (No1), encoded by YALI0A21153g.
- ATP + H+ + NMN + 0.00011526 prot_Q6C4M1 -> diphosphate + NAD in the cytoplasm. nicotinamide-nucleotide adenylyltransferase (No1), encoded by YALI0E25652g.
- nicotinamide ribose + phosphate + 0.0010684 prot_Q6CES3 -> alpha-D-ribose 1-phosphate + H+ + nicotinamide in the cytoplasm. purine-nucleoside phosphorylase (No1), encoded by YALI0B13420g.
- guanosine [mitochondrion] + phosphate [mitochondrion] + 4.7081e-06 prot_Q6BZX6 [cytoplasm] -> alpha-D-ribose 1-phosphate [mitochondrion] + guanine [mitochondrion]. guanosine phosphorylase (No1), encoded by YALI0F30129g.
- alpha-D-ribose 1-phosphate [mitochondrion] + guanine [mitochondrion] + 1.7581e-06 prot_Q6BZX6 [cytoplasm] -> guanosine [mitochondrion] + phosphate [mitochondrion]. guanosine phosphorylase (reversible) (No1), encoded by YALI0F30129g.
- ATP + nicotinamide ribose + 0.0001634 prot_Q6CEL5 -> ADP + H+ + NMN in the cytoplasm. ribosylnicotinamide kinase (No1), encoded by YALI0B14729g.
- H2O + NMN -> pmet_y200011 in the cytoplasm. nucleotidase (NMN) (arm), encoded by YALI0A08217g or YALI0C19866g.
- pmet_y200011 + 9.6117e-07 prot_Q6CHJ3 -> nicotinamide ribose + phosphate in the cytoplasm. nucleotidase (NMN) (No1), encoded by YALI0A08217g.
- pmet_y200011 + 9.6117e-07 prot_Q6CBD2 -> nicotinamide ribose + phosphate in the cytoplasm. nucleotidase (NMN) (No2), encoded by YALI0C19866g.